Organism: Salpingoeca rosetta. Proteins placed by automatic annotation (unreviewed entries).

Sub-pathway: L-homocysteine from S-adenosyl-L-homocysteine
Step 1 of 1: adenosylhomocysteinase (EC 3.13.2.1). Genes: PTSG_01184 (F2U121)
  S-adenosyl-L-homocysteine + H2O = L-homocysteine + adenosine [RHEA:21708]

Pathway: L-homocysteine biosynthesis (amino-acid biosynthesis) in Salpingoeca rosetta.
